NAD biosynthesis in Pediococcus claussenii ATCC BAA-344

Genome GCF_000237995.1 (Bacilli); 4 of 9 orthologous groups present.

- PncB, Nicotinate phosphoribosyltransferase (COG1488; EC 6.3.4.21): PECL_RS01520 (WP_014214828.1, 487 aa)
- NadD, Nicotinate mononucleotide adenylyltransferase (COG1057; EC 2.7.7.18): PECL_RS05400 (WP_014215585.1, 215 aa)
- NadE, NAD+ synthase (COG0171; EC 6.3.1.5): PECL_RS01525 (WP_014214829.1, 274 aa)
- PncC, Nicotinamide mononucleotide deamidase (COG1546; EC 3.5.1.42): PECL_RS03390 (WP_014215197.1, 412 aa)
Not found in this genome: NadB (COG0029), NadA (COG0379), NadC (COG0157), NadR (COG1056), NadR3 (COG3172)
